One subsystem of phaeogem Pylaiella littoralis, a genome-scale metabolic model of Pylaiella littoralis: 4 reactions and 8 genes.

- 4 H2O + GTP => 3 H+ + 2 phosphate + 2,5-diamino-6-(5-phospho-D-ribosylamino)pyrimidin-4(3H)-one + formate in the cytosol. GTP 7,8-8,9-dihydrolase (pyrophosphate-forming), encoded by (P_littoralis_Contig77_13_2) or (P_littoralis_Contig8_184_4) or (P_littoralis_Contig352_37_2) or (P_littoralis_Contig17_193_1) or (P_littoralis_Contig13_170_1) or (P_littoralis_Contig1_432_2).
- H+ + H2O + 2,5-diamino-6-(5-phospho-D-ribosylamino)pyrimidin-4(3H)-one => 5-amino-6-(5-phospho-D-ribosylamino)uracil + ammonium in the cytosol. 2,5-Diamino-6-hydroxy-4-(5-phosphoribosylamino)-pyrimidine, encoded by (P_littoralis_Contig352_37_2) or (P_littoralis_Contig17_193_1) or (P_littoralis_Contig93_27_1).
- 5-amino-6-(5-phospho-D-ribosylamino)uracil + NADPH + H+ => 5-amino-6-(5-phospho-D-ribitylamino)uracil + NADP+ in the cytosol. 5-amino-6-(5-phosphoribitylamino)uracil:NADP+ 1'-oxidoreductase, encoded by (P_littoralis_Contig352_37_2) or (P_littoralis_Contig17_193_1) or (P_littoralis_Contig93_27_1).
- 5-amino-6-(5-phospho-D-ribitylamino)uracil + H2O => 5-amino-6-(D-ribitylamino)uracil + phosphate in the cytosol. pyrimidine phosphatase, encoded by P_littoralis_Contig6_126_2.

Subsystem: toxoflavin biosynthesis